L-methionine biosynthesis via salvage pathway in Hyalomma excavatum

Class: Amino-acid biosynthesis. Proteins placed by automatic annotation (unreviewed entries).

Sub-pathway: L-methionine from S-methyl-5-thio-alpha-D-ribose 1-phosphate
Step 5 of 6: acireductone dioxygenase (Ni(2+)-requiring) (EC 1.13.11.53); acireductone dioxygenase (Fe(2+)-requiring) (EC 1.13.11.54). Genes: A0A131XLT6
  1,2-dihydroxy-5-(methylsulfanyl)pent-1-en-3-one + O2 = 3-(methylsulfanyl)propanoate + CO + formate + 2 H(+) [RHEA:14161]
  1,2-dihydroxy-5-(methylsulfanyl)pent-1-en-3-one + O2 = 4-methylsulfanyl-2-oxobutanoate + formate + 2 H(+) [RHEA:24504]
